Organism: Salicibibacter cibarius. Proteins placed by automatic annotation (unreviewed entries).

Member: ribonucleoside-diphosphate reductase (EC 1.17.4.1). Genes: HUG15_22245 (A0A7T6Z730), HUG15_22235 (A0A7T7CDJ5)
  a 2'-deoxyribonucleoside 5'-diphosphate + [thioredoxin]-disulfide + H2O = a ribonucleoside 5'-diphosphate + [thioredoxin]-dithiol [RHEA:23252]

Pathway: DNA replication (genetic information processing) in Salicibibacter cibarius.
